Organism: Oxalicibacterium solurbis. Proteins placed by automatic annotation (unreviewed entries).

Sub-pathway: ADP-L-glycero-beta-D-manno-heptose from D-glycero-beta-D-manno-heptose 7-phosphate
Step 1 of 4: D-glycero-beta-D-manno-heptose-7-phosphate kinase (EC 2.7.1.167); D-glycero-beta-D-manno-heptose 1-phosphate adenylyltransferase (EC 2.7.7.70). Genes: hldE (GCM10011430_23810, A0A8J3AYH6)
  D-glycero-beta-D-manno-heptose 7-phosphate + ATP = D-glycero-beta-D-manno-heptose 1,7-bisphosphate + ADP + H(+) [RHEA:27473]
  D-glycero-beta-D-manno-heptose 1-phosphate + ATP + H(+) = ADP-D-glycero-beta-D-manno-heptose + diphosphate [RHEA:27465]

Pathway: ADP-L-glycero-beta-D-manno-heptose biosynthesis (nucleotide-sugar biosynthesis) in Oxalicibacterium solurbis.
